Cagra.3675s0007 targets
Capsella grandiflora, PlantRegMap

Method: promoter motif matches that lie in conserved elements or pass the FunTFBS conservation filter

Targets with a functional binding site (FunTFBS) (325):
Cagra.10304s0001, Cagra.2331s0002, Cagra.1671s0051, Cagra.0888s0019, Cagra.1850s0015, Cagra.0228s0010, Cagra.0824s0045, Cagra.0608s0009, Cagra.0686s0072, Cagra.6034s0004, Cagra.4553s0020, Cagra.1157s0022, Cagra.0925s0071, Cagra.0248s0025, Cagra.3501s0031, Cagra.0154s0033, Cagra.3501s0167, Cagra.2381s0004, Cagra.1681s0022, Cagra.1305s0024, Cagra.4395s0015, Cagra.1968s0115, Cagra.6942s0005, Cagra.1777s0026, Cagra.1372s0013,
Cagra.0608s0014, Cagra.2625s0004, Cagra.0909s0030, Cagra.1968s0069, Cagra.10175s0001, Cagra.1655s0045, Cagra.2179s0038, Cagra.5013s0006, Cagra.21102s0004, Cagra.0612s0005, Cagra.1561s0018, Cagra.0487s0016, Cagra.0487s0015, Cagra.6254s0008, Cagra.9217s0016, Cagra.5641s0006, Cagra.1757s0006, Cagra.1561s0054, Cagra.0342s0003, Cagra.2420s0016, Cagra.0926s0071, Cagra.0888s0031, Cagra.2175s0001, Cagra.0003s0009, Cagra.0133s0085,
Cagra.13574s0001, Cagra.1714s0008, Cagra.0096s0090, Cagra.2238s0091, Cagra.1961s0029, Cagra.2519s0018, Cagra.2231s0011, Cagra.0228s0002, Cagra.0686s0071, Cagra.1085s0015, Cagra.1013s0005, Cagra.1725s0065, Cagra.6054s0003, Cagra.1211s0017, Cagra.0824s0044, Cagra.0083s0005, Cagra.7526s0029, Cagra.3517s0042, Cagra.6133s0025, Cagra.1456s0004, Cagra.1226s0092, Cagra.1148s0010, Cagra.5647s0013, Cagra.2991s0009, Cagra.2369s0003,
Cagra.0495s0065, Cagra.1696s0038, Cagra.2625s0008, Cagra.2481s0004, Cagra.0914s0004, Cagra.6624s0027, Cagra.0562s0052, Cagra.0050s0124, Cagra.3271s0006, Cagra.0268s0020, Cagra.0495s0039, Cagra.3501s0012, Cagra.0483s0050, Cagra.4195s0005, Cagra.6133s0026, Cagra.3527s0050, Cagra.1365s0051, Cagra.8452s0001, Cagra.7865s0023, Cagra.1150s0013, Cagra.15036s0058, Cagra.2350s0037, Cagra.2584s0003, Cagra.4497s0012, Cagra.0096s0083,
Cagra.3691s0001, Cagra.0410s0012, Cagra.0342s0041, Cagra.0483s0012, Cagra.2381s0003, Cagra.2471s0047, Cagra.0005s0004, Cagra.3957s0012, Cagra.0736s0029, Cagra.0824s0060, Cagra.0537s0025, Cagra.0917s0042, Cagra.1655s0025, Cagra.1078s0020, Cagra.6777s0024, Cagra.4326s0007, Cagra.15036s0052, Cagra.6254s0009, Cagra.0891s0041, Cagra.1150s0027, Cagra.2495s0019, Cagra.5476s0005, Cagra.15036s0034, Cagra.1671s0281, Cagra.3166s0049,
Cagra.0736s0008, Cagra.5146s0004, Cagra.1433s0007, Cagra.0914s0003, Cagra.1508s0158, Cagra.2515s0074, Cagra.3501s0067, Cagra.8452s0002, Cagra.4395s0063, Cagra.0096s0089, Cagra.0534s0016, Cagra.0635s0003, Cagra.9490s0011, Cagra.2848s0063, Cagra.1618s0005, Cagra.8372s0020, Cagra.0133s0049, Cagra.0202s0041, Cagra.8563s0002, Cagra.0133s0070, Cagra.2897s0008, Cagra.2374s0064, Cagra.1953s0001, Cagra.15036s0041, Cagra.1822s0047,
Cagra.0026s0001, Cagra.0612s0017, Cagra.1671s0286, Cagra.0684s0035, Cagra.0897s0082, Cagra.1504s0068, Cagra.4091s0026, Cagra.1508s0018, Cagra.0712s0013, Cagra.3501s0087, Cagra.2252s0010, Cagra.0736s0020, Cagra.4093s0019, Cagra.0712s0034, Cagra.4396s0053, Cagra.1681s0051, Cagra.0605s0044, Cagra.0846s0008, Cagra.1822s0005, Cagra.0993s0043, Cagra.0537s0024, Cagra.5961s0001, Cagra.1268s0020, Cagra.0605s0047, Cagra.2238s0075,
Cagra.7865s0015, Cagra.0605s0045, Cagra.1013s0006, Cagra.1636s0009, Cagra.6133s0021, Cagra.13424s0011, Cagra.1264s0013, Cagra.0086s0026, Cagra.0495s0028, Cagra.0139s0001, Cagra.2026s0020, Cagra.11598s0007, Cagra.8367s0003, Cagra.2350s0038, Cagra.4894s0004, Cagra.7254s0017, Cagra.1626s0036, Cagra.0133s0067, Cagra.4395s0212, Cagra.1194s0033, Cagra.1777s0027, Cagra.3745s0010, Cagra.2776s0013, Cagra.4170s0002, Cagra.3380s0001,
Cagra.0288s0006, Cagra.13424s0003, Cagra.7888s0009, Cagra.1945s0004, Cagra.0086s0057, Cagra.1508s0019, Cagra.2692s0028, Cagra.1561s0053, Cagra.10221s0015, Cagra.8563s0001, Cagra.18243s0001, Cagra.1637s0004, Cagra.0483s0011, Cagra.1398s0008, Cagra.1642s0087, Cagra.1637s0003, Cagra.0402s0004, Cagra.1365s0052, Cagra.0147s0028, Cagra.0133s0057, Cagra.6942s0028, Cagra.1504s0005, Cagra.4909s0007, Cagra.1889s0003, Cagra.0342s0038,
Cagra.5641s0031, Cagra.1966s0001, Cagra.0086s0045, Cagra.1822s0074, Cagra.1725s0081, Cagra.2179s0039, Cagra.1504s0069, Cagra.0812s0012, Cagra.0834s0011, Cagra.2848s0041, Cagra.0534s0010, Cagra.0562s0040, Cagra.2692s0024, Cagra.15225s0001, Cagra.6845s0021, Cagra.6170s0006, Cagra.0288s0007, Cagra.0342s0008, Cagra.0812s0002, Cagra.7974s0014, Cagra.5163s0011, Cagra.2460s0048, Cagra.11598s0006, Cagra.16217s0001, Cagra.0812s0030,
Cagra.0568s0002, Cagra.2027s0002, Cagra.3501s0166, Cagra.4326s0006, Cagra.1626s0057, Cagra.0596s0001, Cagra.0605s0043, Cagra.3501s0088, Cagra.23907s0012, Cagra.7974s0002, Cagra.0917s0038, Cagra.0239s0051, Cagra.5476s0004, Cagra.0380s0051, Cagra.6777s0011, Cagra.1671s0354, Cagra.23907s0011, Cagra.6321s0007, Cagra.1157s0029, Cagra.0090s0023, Cagra.6845s0045, Cagra.1383s0078, Cagra.6942s0015, Cagra.0998s0011, Cagra.0259s0015,
Cagra.4909s0001, Cagra.0239s0022, Cagra.0578s0085, Cagra.0684s0012, Cagra.1626s0034, Cagra.0542s0009, Cagra.4205s0005, Cagra.0888s0030, Cagra.0846s0009, Cagra.0288s0009, Cagra.4909s0032, Cagra.3285s0006, Cagra.1961s0089, Cagra.0179s0041, Cagra.4894s0008, Cagra.1398s0007, Cagra.3598s0005, Cagra.3784s0003, Cagra.1637s0002, Cagra.4395s0196, Cagra.3527s0042, Cagra.6788s0009, Cagra.1013s0028, Cagra.2350s0019, Cagra.2776s0006,
Cagra.0228s0011, Cagra.6170s0013, Cagra.1013s0049, Cagra.1725s0009, Cagra.0542s0035, Cagra.1961s0013, Cagra.0807s0005, Cagra.0133s0050, Cagra.3373s0050, Cagra.1671s0316, Cagra.0736s0021, Cagra.4395s0213, Cagra.0084s0089, Cagra.4456s0003, Cagra.0050s0125, Cagra.1655s0024, Cagra.5131s0005, Cagra.0147s0044, Cagra.3745s0011, Cagra.8287s0003, Cagra.3641s0008, Cagra.1225s0096, Cagra.0338s0017, Cagra.11220s0009, Cagra.0917s0037

Targets with a motif in a conserved element (1117):
Cagra.0134s0016, Cagra.5742s0017, Cagra.3954s0015, Cagra.1742s0041, Cagra.4093s0017, Cagra.0026s0047, Cagra.0056s0004, Cagra.0001s0019, Cagra.0891s0022, Cagra.10304s0011, Cagra.1671s0203, Cagra.1508s0090, Cagra.0159s0001, Cagra.4395s0106, Cagra.1216s0013, Cagra.1777s0037, Cagra.0244s0007, Cagra.0450s0015, Cagra.3346s0028, Cagra.4395s0165, Cagra.0578s0050, Cagra.0288s0012, Cagra.0050s0010, Cagra.0534s0027, Cagra.4031s0015,
Cagra.2175s0007, Cagra.1255s0004, Cagra.15036s0042, Cagra.4610s0006, Cagra.1301s0004, Cagra.2238s0025, Cagra.1517s0034, Cagra.2236s0017, Cagra.0897s0016, Cagra.1968s0154, Cagra.0434s0034, Cagra.0964s0006, Cagra.0248s0024, Cagra.2179s0026, Cagra.1517s0016, Cagra.4237s0018, Cagra.5588s0003, Cagra.1361s0009, Cagra.9501s0009, Cagra.0922s0002, Cagra.12076s0002, Cagra.4003s0047, Cagra.2897s0023, Cagra.0686s0030, Cagra.1189s0052,
Cagra.1361s0016, Cagra.7865s0011, Cagra.2261s0012, Cagra.0255s0035, Cagra.2564s0013, Cagra.7028s0002, Cagra.14303s0002, Cagra.5414s0052, Cagra.2145s0001, Cagra.2098s0022, Cagra.1504s0070, Cagra.0568s0077, Cagra.0993s0084, Cagra.0568s0105, Cagra.0342s0010, Cagra.4006s0020, Cagra.1504s0053, Cagra.4396s0030, Cagra.0248s0073, Cagra.21096s0001, Cagra.0228s0016, Cagra.0352s0030, Cagra.1642s0029, Cagra.3834s0004, Cagra.1085s0046,
Cagra.21102s0002, Cagra.1671s0297, Cagra.2438s0041, Cagra.1561s0016, Cagra.0202s0003, Cagra.2622s0001, Cagra.2515s0062, Cagra.4553s0022, Cagra.1194s0062, Cagra.0578s0002, Cagra.2235s0019, Cagra.0147s0012, Cagra.0712s0021, Cagra.0926s0019, Cagra.0635s0007, Cagra.8874s0012, Cagra.2117s0005, Cagra.0682s0001, Cagra.0268s0022, Cagra.0430s0013, Cagra.4031s0027, Cagra.8164s0004, Cagra.1822s0018, Cagra.3501s0136, Cagra.3198s0002,
Cagra.0248s0121, Cagra.0259s0005, Cagra.1202s0009, Cagra.7393s0005, Cagra.0288s0008, Cagra.3356s0059, Cagra.2771s0001, Cagra.0569s0016, Cagra.0114s0069, Cagra.16435s0016, Cagra.2315s0004, Cagra.1961s0030, Cagra.2515s0057, Cagra.2306s0006, Cagra.10726s0013, Cagra.2991s0028, Cagra.1535s0008, Cagra.0154s0024, Cagra.0410s0014, Cagra.2968s0003, Cagra.4849s0015, Cagra.4395s0027, Cagra.1508s0175, Cagra.0007s0070, Cagra.4290s0018,
Cagra.1822s0006, Cagra.4153s0009, Cagra.3346s0009, Cagra.2240s0022, Cagra.4491s0001, Cagra.2515s0033, Cagra.0334s0009, Cagra.1655s0056, Cagra.25917s0010, Cagra.0239s0068, Cagra.5222s0002, Cagra.0239s0052, Cagra.0605s0079, Cagra.3126s0017, Cagra.0876s0023, Cagra.2238s0102, Cagra.1945s0003, Cagra.0891s0042, Cagra.0268s0024, Cagra.6942s0001, Cagra.6788s0001, Cagra.0007s0063, Cagra.3519s0022, Cagra.1393s0003, Cagra.0917s0072,
Cagra.0255s0010, Cagra.5557s0007, Cagra.1451s0004, Cagra.3325s0009, Cagra.3598s0011, Cagra.0114s0056, Cagra.1036s0070, Cagra.0802s0002, Cagra.6160s0021, Cagra.0263s0007, Cagra.6845s0031, Cagra.3262s0002, Cagra.6845s0076, Cagra.0664s0084, Cagra.0716s0019, Cagra.14571s0005, Cagra.0568s0235, Cagra.1671s0244, Cagra.0612s0070, Cagra.0836s0002, Cagra.15158s0002, Cagra.2175s0045, Cagra.1365s0093, Cagra.0664s0068, Cagra.2848s0088,
Cagra.10840s0003, Cagra.1822s0091, Cagra.1642s0086, Cagra.3501s0099, Cagra.1629s0013, Cagra.2175s0043, Cagra.1597s0019, Cagra.3527s0035, Cagra.1561s0046, Cagra.3517s0022, Cagra.0534s0021, Cagra.1822s0079, Cagra.2641s0018, Cagra.6400s0007, Cagra.4845s0002, Cagra.1664s0001, Cagra.0430s0021, Cagra.13768s0014, Cagra.1725s0054, Cagra.3126s0001, Cagra.0349s0001, Cagra.0897s0009, Cagra.1725s0059, Cagra.2236s0047, Cagra.9785s0006,
Cagra.2519s0027, Cagra.2418s0032, Cagra.1383s0037, Cagra.1681s0042, Cagra.1561s0044, Cagra.0605s0096, Cagra.6942s0044, Cagra.0053s0008, Cagra.1671s0216, Cagra.0914s0009, Cagra.0133s0091, Cagra.0110s0013, Cagra.5414s0053, Cagra.9070s0001, Cagra.1838s0036, Cagra.0753s0038, Cagra.26283s0001, Cagra.2418s0030, Cagra.1659s0004, Cagra.2117s0027, Cagra.3517s0040, Cagra.2238s0055, Cagra.2174s0006, Cagra.0050s0021, Cagra.0567s0015,
Cagra.1043s0012, Cagra.0026s0054, Cagra.1772s0013, Cagra.5641s0011, Cagra.0605s0107, Cagra.13360s0002, Cagra.3706s0022, Cagra.2129s0008, Cagra.0434s0053, Cagra.9616s0001, Cagra.3527s0013, Cagra.1632s0019, Cagra.1225s0110, Cagra.0133s0123, Cagra.0736s0024, Cagra.1642s0085, Cagra.3631s0010, Cagra.2346s0005, Cagra.6362s0001, Cagra.0799s0080, Cagra.0205s0002, Cagra.8632s0003, Cagra.3418s0004, Cagra.4395s0105, Cagra.1632s0035,
Cagra.1036s0023, Cagra.4243s0014, Cagra.2117s0042, Cagra.0402s0043, Cagra.13578s0001, Cagra.0210s0006, Cagra.0448s0020, Cagra.0402s0010, Cagra.0824s0030, Cagra.1202s0001, Cagra.3285s0015, Cagra.3756s0007, Cagra.1629s0059, Cagra.3954s0027, Cagra.16943s0002, Cagra.2350s0032, Cagra.1696s0042, Cagra.2098s0076, Cagra.0218s0005, Cagra.4003s0013, Cagra.9801s0022, Cagra.0897s0019, Cagra.11216s0003, Cagra.6925s0002, Cagra.0447s0013,
Cagra.0917s0050, Cagra.1670s0024, Cagra.2766s0005, Cagra.22847s0002, Cagra.0701s0023, Cagra.0133s0124, Cagra.1725s0102, Cagra.1968s0151, Cagra.0844s0030, Cagra.8372s0007, Cagra.0666s0025, Cagra.0534s0048, Cagra.0084s0051, Cagra.4006s0037, Cagra.2151s0007, Cagra.1255s0005, Cagra.4395s0171, Cagra.5525s0001, Cagra.3418s0002, Cagra.4093s0027, Cagra.0698s0022, Cagra.21650s0004, Cagra.2524s0004, Cagra.1393s0007, Cagra.0263s0018,
Cagra.0334s0031, Cagra.0993s0107, Cagra.1841s0001, Cagra.0248s0041, Cagra.1658s0001, Cagra.4031s0036, Cagra.0716s0022, Cagra.1671s0333, Cagra.8632s0012, Cagra.1517s0033, Cagra.0391s0007, Cagra.0891s0055, Cagra.4329s0005, Cagra.2174s0001, Cagra.0844s0047, Cagra.3527s0004, Cagra.2306s0018, Cagra.0946s0025, Cagra.2471s0020, Cagra.4237s0016, Cagra.6170s0005, Cagra.4153s0010, Cagra.0026s0058, Cagra.0228s0060, Cagra.0454s0013,
Cagra.0003s0006, Cagra.1681s0034, Cagra.0917s0086, Cagra.0334s0027, Cagra.6233s0001, Cagra.10445s0012, Cagra.20893s0005, Cagra.0050s0114, Cagra.1508s0142, Cagra.0612s0076, Cagra.0664s0077, Cagra.0664s0083, Cagra.11546s0014, Cagra.4694s0004, Cagra.9536s0002, Cagra.0906s0026, Cagra.0568s0005, Cagra.3706s0027, Cagra.9801s0010, Cagra.1226s0060, Cagra.7234s0004, Cagra.0202s0037, Cagra.6160s0007, Cagra.0897s0064, Cagra.0914s0001,
Cagra.0255s0024, Cagra.1393s0002, Cagra.1269s0002, Cagra.0666s0010, Cagra.2236s0045, Cagra.2515s0069, Cagra.1305s0012, Cagra.25917s0011, Cagra.0568s0069, Cagra.3598s0008, Cagra.1361s0067, Cagra.0946s0024, Cagra.3343s0004, Cagra.0812s0025, Cagra.7526s0020, Cagra.2515s0013, Cagra.0993s0006, Cagra.0897s0020, Cagra.0094s0025, Cagra.1062s0025, Cagra.1695s0001, Cagra.1249s0010, Cagra.0839s0006, Cagra.0964s0008, Cagra.2007s0044,
Cagra.1383s0036, Cagra.0608s0003, Cagra.1383s0005, Cagra.5414s0024, Cagra.3373s0038, Cagra.1681s0041, Cagra.1535s0014, Cagra.0691s0006, Cagra.7393s0015, Cagra.0133s0068, Cagra.1189s0033, Cagra.0629s0024, Cagra.2542s0004, Cagra.0876s0015, Cagra.2027s0005, Cagra.0193s0004, Cagra.25917s0003, Cagra.5120s0004, Cagra.0147s0032, Cagra.1517s0028, Cagra.0664s0006, Cagra.1036s0040, Cagra.1561s0003, Cagra.7352s0008, Cagra.0154s0025,
Cagra.0666s0042, Cagra.0605s0059, Cagra.0402s0038, Cagra.0090s0027, Cagra.1671s0310, Cagra.0380s0034, Cagra.1013s0001, Cagra.0007s0068, Cagra.1562s0034, Cagra.18223s0002, Cagra.3366s0013, Cagra.0568s0116, Cagra.6414s0002, Cagra.0205s0001, Cagra.6748s0006, Cagra.0380s0064, Cagra.1508s0052, Cagra.2524s0003, Cagra.0402s0071, Cagra.9217s0005, Cagra.4686s0016, Cagra.0179s0044, Cagra.0664s0019, Cagra.0094s0003, Cagra.0568s0049,
Cagra.1504s0042, Cagra.0068s0010, Cagra.0578s0081, Cagra.2519s0055, Cagra.1658s0007, Cagra.1961s0070, Cagra.0535s0004, Cagra.0698s0010, Cagra.0430s0056, Cagra.4082s0031, Cagra.1618s0002, Cagra.1136s0013, Cagra.20943s0007, Cagra.0342s0011, Cagra.4396s0072, Cagra.0686s0064, Cagra.25917s0009, Cagra.1399s0010, Cagra.0993s0096, Cagra.0316s0041, Cagra.7234s0003, Cagra.11552s0002, Cagra.3976s0003, Cagra.4395s0059, Cagra.1226s0047,
Cagra.2306s0019, Cagra.3126s0022, Cagra.4395s0169, Cagra.2515s0048, Cagra.0787s0009, Cagra.4686s0018, Cagra.0570s0014, Cagra.2231s0013, Cagra.3706s0004, Cagra.2129s0006, Cagra.2007s0013, Cagra.3706s0003, Cagra.1365s0097, Cagra.3501s0026, Cagra.1085s0011, Cagra.2935s0008, Cagra.10221s0002, Cagra.2350s0090, Cagra.4686s0005, Cagra.2383s0010, Cagra.0736s0023, Cagra.4456s0008, Cagra.0712s0018, Cagra.4686s0008, Cagra.15036s0012,
Cagra.0946s0032, Cagra.3648s0001, Cagra.1504s0052, Cagra.0456s0013, Cagra.6254s0012, Cagra.6845s0013, Cagra.3598s0007, Cagra.2238s0096, Cagra.0193s0003, Cagra.5954s0018, Cagra.16771s0003, Cagra.0706s0010, Cagra.0434s0037, Cagra.0133s0034, Cagra.0824s0090, Cagra.0434s0052, Cagra.2175s0018, Cagra.0050s0116, Cagra.5494s0015, Cagra.6197s0015, Cagra.0483s0065, Cagra.2007s0042, Cagra.0570s0042, Cagra.4396s0071, Cagra.0712s0024,
Cagra.3706s0023, Cagra.1725s0076, Cagra.0698s0021, Cagra.2350s0086, Cagra.0542s0044, Cagra.1629s0073, Cagra.0824s0049, Cagra.1062s0023, Cagra.1336s0009, Cagra.0096s0080, Cagra.7458s0004, Cagra.0542s0058, Cagra.0964s0005, Cagra.2350s0109, Cagra.0952s0001, Cagra.4138s0040, Cagra.1561s0062, Cagra.2240s0020, Cagra.9568s0001, Cagra.2692s0026, Cagra.0248s0065, Cagra.0844s0029, Cagra.1036s0072, Cagra.21986s0008, Cagra.0629s0014,
Cagra.0551s0064, Cagra.1226s0059, Cagra.0380s0042, Cagra.6160s0037, Cagra.0664s0018, Cagra.16111s0001, Cagra.3356s0001, Cagra.8996s0004, Cagra.1742s0016, Cagra.1398s0029, Cagra.3166s0064, Cagra.1365s0113, Cagra.4290s0008, Cagra.0917s0069, Cagra.0860s0011, Cagra.0891s0083, Cagra.4237s0017, Cagra.1629s0063, Cagra.0096s0065, Cagra.0114s0028, Cagra.2471s0054, Cagra.2129s0001, Cagra.3519s0033, Cagra.3501s0138, Cagra.1671s0049,
Cagra.1216s0011, Cagra.3138s0002, Cagra.0664s0002, Cagra.6845s0077, Cagra.9616s0003, Cagra.1383s0054, Cagra.5650s0018, Cagra.3126s0019, Cagra.0925s0007, Cagra.2418s0019, Cagra.0086s0062, Cagra.0917s0070, Cagra.8967s0011, Cagra.0050s0119, Cagra.2240s0018, Cagra.13389s0005, Cagra.2238s0097, Cagra.0404s0004, Cagra.0456s0011, Cagra.1043s0029, Cagra.13611s0001, Cagra.0562s0001, Cagra.2098s0071, Cagra.1194s0009, Cagra.1562s0036,
Cagra.0664s0069, Cagra.5770s0008, Cagra.0096s0077, Cagra.9490s0007, Cagra.1085s0057, Cagra.1305s0027, Cagra.8024s0008, Cagra.1036s0071, Cagra.13611s0003, Cagra.10427s0019, Cagra.0444s0001, Cagra.0926s0041, Cagra.2991s0036, Cagra.0062s0040, Cagra.2515s0052, Cagra.2489s0008, Cagra.0799s0005, Cagra.0316s0075, Cagra.0897s0086, Cagra.3834s0003, Cagra.2961s0022, Cagra.4091s0014, Cagra.0216s0045, Cagra.2951s0001, Cagra.1398s0045,
Cagra.2350s0033, Cagra.2350s0031, Cagra.3782s0010, Cagra.0605s0060, Cagra.1696s0057, Cagra.3060s0002, Cagra.2117s0065, Cagra.1393s0001, Cagra.1696s0031, Cagra.1961s0012, Cagra.5961s0006, Cagra.0133s0100, Cagra.1508s0078, Cagra.0995s0001, Cagra.3598s0010, Cagra.4396s0054, Cagra.0050s0088, Cagra.5742s0007, Cagra.15822s0013, Cagra.1961s0052, Cagra.0268s0009, Cagra.13960s0005, Cagra.1361s0056, Cagra.0133s0022, Cagra.4243s0005,
Cagra.0334s0026, Cagra.7286s0006, Cagra.0248s0131, Cagra.1561s0043, Cagra.11546s0004, Cagra.1629s0028, Cagra.0248s0101, Cagra.6594s0023, Cagra.1535s0020, Cagra.1131s0025, Cagra.0891s0043, Cagra.8004s0002, Cagra.0686s0024, Cagra.2252s0001, Cagra.13768s0009, Cagra.0404s0003, Cagra.3501s0071, Cagra.0686s0020, Cagra.0084s0088, Cagra.25917s0014, Cagra.0686s0075, Cagra.1714s0011, Cagra.9017s0004, Cagra.2625s0002, Cagra.4031s0044,
Cagra.1561s0029, Cagra.8477s0014, Cagra.0167s0012, Cagra.0917s0016, Cagra.0846s0013, Cagra.20893s0007, Cagra.3807s0052, Cagra.0569s0014, Cagra.0698s0009, Cagra.1742s0022, Cagra.6845s0053, Cagra.1671s0116, Cagra.0799s0004, Cagra.0578s0036, Cagra.0551s0060, Cagra.1671s0217, Cagra.0993s0007, Cagra.1561s0004, Cagra.0380s0027, Cagra.2515s0056, Cagra.7094s0011, Cagra.1508s0079, Cagra.2515s0063, Cagra.0133s0058, Cagra.6414s0003,
Cagra.0430s0015, Cagra.5118s0033, Cagra.1225s0106, Cagra.0568s0119, Cagra.3501s0157, Cagra.3517s0013, Cagra.3467s0040, Cagra.0612s0018, Cagra.0612s0069, Cagra.1995s0008, Cagra.3517s0023, Cagra.5575s0005, Cagra.0698s0023, Cagra.24049s0004, Cagra.0666s0013, Cagra.0906s0023, Cagra.16630s0001, Cagra.0824s0091, Cagra.1696s0043, Cagra.1517s0029, Cagra.0612s0024, Cagra.2438s0040, Cagra.2235s0034, Cagra.1742s0023, Cagra.1194s0050,
Cagra.0635s0006, Cagra.0248s0085, Cagra.1365s0069, Cagra.0897s0022, Cagra.1535s0005, Cagra.10840s0006, Cagra.0884s0002, Cagra.1451s0010, Cagra.5323s0008, Cagra.0698s0029, Cagra.3598s0017, Cagra.0909s0023, Cagra.1968s0057, Cagra.2306s0007, Cagra.2236s0006, Cagra.1981s0031, Cagra.2641s0011, Cagra.2516s0012, Cagra.3924s0001, Cagra.1424s0001, Cagra.0926s0061, Cagra.1850s0039, Cagra.1671s0318, Cagra.0897s0069, Cagra.0917s0019,
Cagra.1968s0092, Cagra.1100s0005, Cagra.1305s0022, Cagra.2240s0009, Cagra.6263s0007, Cagra.1194s0037, Cagra.0114s0011, Cagra.2961s0038, Cagra.0301s0016, Cagra.10291s0002, Cagra.3823s0020, Cagra.6624s0041, Cagra.0909s0004, Cagra.0716s0071, Cagra.0147s0010, Cagra.1884s0012, Cagra.2236s0005, Cagra.2026s0019, Cagra.0993s0060, Cagra.1136s0012, Cagra.1725s0032, Cagra.1427s0004, Cagra.9217s0023, Cagra.1131s0005, Cagra.0751s0007,
Cagra.4845s0007, Cagra.3501s0010, Cagra.5118s0034, Cagra.0434s0040, Cagra.1033s0004, Cagra.9566s0006, Cagra.1752s0002, Cagra.0568s0224, Cagra.2471s0024, Cagra.2471s0039, Cagra.2315s0006, Cagra.12686s0005, Cagra.1269s0004, Cagra.6254s0013, Cagra.0605s0080, Cagra.0316s0007, Cagra.4739s0001, Cagra.2438s0030, Cagra.0666s0019, Cagra.0086s0038, Cagra.1004s0009, Cagra.0026s0013, Cagra.0205s0007, Cagra.0448s0056, Cagra.6160s0036,
Cagra.1981s0032, Cagra.0666s0012, Cagra.1508s0051, Cagra.7242s0007, Cagra.16111s0010, Cagra.4395s0029, Cagra.0448s0009, Cagra.1074s0002, Cagra.1226s0045, Cagra.1777s0008, Cagra.2481s0007, Cagra.9785s0004, Cagra.2281s0005, Cagra.0897s0033, Cagra.1013s0046, Cagra.0844s0049, Cagra.3166s0027, Cagra.1671s0105, Cagra.0925s0016, Cagra.0402s0009, Cagra.0228s0034, Cagra.2935s0010, Cagra.1626s0008, Cagra.0993s0014, Cagra.0248s0033,
Cagra.1305s0025, Cagra.0534s0035, Cagra.5222s0005, Cagra.0338s0025, Cagra.12398s0005, Cagra.4396s0006, Cagra.0666s0017, Cagra.0551s0054, Cagra.2238s0098, Cagra.0846s0012, Cagra.1508s0120, Cagra.1136s0010, Cagra.0483s0064, Cagra.1060s0003, Cagra.1671s0202, Cagra.2179s0036, Cagra.2098s0027, Cagra.0824s0031, Cagra.1968s0128, Cagra.4243s0019, Cagra.4268s0006, Cagra.3954s0024, Cagra.2145s0002, Cagra.0716s0041, Cagra.2098s0070,
Cagra.1681s0013, Cagra.1671s0382, Cagra.0551s0009, Cagra.1398s0006, Cagra.13578s0004, Cagra.0495s0033, Cagra.25917s0002, Cagra.0906s0015, Cagra.6133s0030, Cagra.1131s0006, Cagra.2961s0021, Cagra.11220s0004, Cagra.11220s0001, Cagra.0824s0023, Cagra.0686s0029, Cagra.5494s0007, Cagra.0753s0003, Cagra.3631s0011, Cagra.0007s0036, Cagra.0612s0088, Cagra.20893s0008, Cagra.1157s0007, Cagra.4622s0005, Cagra.5588s0005, Cagra.14503s0008,
Cagra.0228s0027, Cagra.1642s0041, Cagra.0664s0048, Cagra.0605s0095, Cagra.4003s0007, Cagra.0568s0112, Cagra.10015s0001, Cagra.1671s0251, Cagra.0050s0115, Cagra.3501s0032, Cagra.4923s0007, Cagra.3954s0014, Cagra.1884s0011, Cagra.6777s0019, Cagra.6624s0028, Cagra.1383s0011, Cagra.0891s0095, Cagra.2238s0104, Cagra.9801s0002, Cagra.0007s0048, Cagra.1629s0021, Cagra.0993s0077, Cagra.1742s0004, Cagra.1681s0003, Cagra.0050s0027,
Cagra.0160s0006, Cagra.0917s0017, Cagra.15822s0009, Cagra.2179s0051, Cagra.0569s0015, Cagra.0487s0021, Cagra.0228s0008, Cagra.5641s0047, Cagra.0056s0026, Cagra.2175s0006, Cagra.2897s0024, Cagra.0712s0019, Cagra.4923s0003, Cagra.3519s0032, Cagra.2622s0024, Cagra.1062s0031, Cagra.0450s0021, Cagra.2236s0004, Cagra.5249s0004, Cagra.2991s0011, Cagra.3527s0031, Cagra.3356s0002, Cagra.16630s0004, Cagra.0062s0041, Cagra.1850s0024,
Cagra.3285s0016, Cagra.0926s0024, Cagra.6254s0033, Cagra.2438s0031, Cagra.8418s0002, Cagra.2418s0024, Cagra.0448s0031, Cagra.6164s0002, Cagra.0084s0041, Cagra.1226s0001, Cagra.10304s0010, Cagra.0068s0011, Cagra.1194s0065, Cagra.1365s0012, Cagra.9568s0004, Cagra.0664s0025, Cagra.2515s0053, Cagra.0380s0041, Cagra.1960s0008, Cagra.5118s0017, Cagra.3807s0042, Cagra.3517s0004, Cagra.2468s0003, Cagra.0578s0037, Cagra.5180s0006,
Cagra.1365s0092, Cagra.3517s0017, Cagra.2495s0015, Cagra.0056s0003, Cagra.0594s0010, Cagra.6263s0010, Cagra.4714s0005, Cagra.0239s0025, Cagra.1725s0070, Cagra.0605s0109, Cagra.0277s0014, Cagra.2418s0018, Cagra.0096s0024, Cagra.0925s0064, Cagra.0993s0049, Cagra.0154s0027, Cagra.0926s0009, Cagra.3696s0014, Cagra.0562s0051, Cagra.1225s0079, Cagra.0086s0033, Cagra.2564s0012, Cagra.1383s0069, Cagra.8632s0002, Cagra.0897s0062,
Cagra.0334s0030, Cagra.3501s0110, Cagra.8005s0022, Cagra.12804s0004, Cagra.1398s0030, Cagra.0805s0014, Cagra.0239s0045, Cagra.1681s0002, Cagra.15036s0044, Cagra.1504s0022, Cagra.1671s0025, Cagra.0202s0008, Cagra.4909s0050, Cagra.1310s0001, Cagra.1725s0035, Cagra.1718s0011, Cagra.0751s0023, Cagra.1696s0056, Cagra.2519s0035, Cagra.3519s0023, Cagra.11546s0006, Cagra.4894s0019, Cagra.4396s0007, Cagra.8005s0003, Cagra.0917s0031,
Cagra.0891s0037, Cagra.4395s0030, Cagra.6160s0020, Cagra.4195s0007, Cagra.0578s0012, Cagra.0349s0002, Cagra.0342s0050, Cagra.0712s0017, Cagra.0686s0076, Cagra.0542s0010, Cagra.0342s0005, Cagra.10427s0003, Cagra.0050s0009, Cagra.0613s0003, Cagra.0316s0064, Cagra.0495s0061, Cagra.0114s0061, Cagra.0534s0047, Cagra.1642s0082, Cagra.0568s0070, Cagra.0389s0001, Cagra.1225s0014, Cagra.1961s0027, Cagra.0645s0030, Cagra.1508s0103,
Cagra.0876s0007, Cagra.0568s0223, Cagra.15822s0010, Cagra.0551s0028, Cagra.4440s0005, Cagra.2440s0002, Cagra.2117s0024, Cagra.24395s0002, Cagra.4273s0001, Cagra.0483s0028, Cagra.2231s0028, Cagra.0860s0003, Cagra.2098s0075, Cagra.2240s0023, Cagra.1043s0017, Cagra.1225s0032, Cagra.1504s0067, Cagra.0993s0095, Cagra.2248s0017, Cagra.0897s0043, Cagra.6624s0011, Cagra.1914s0037, Cagra.0154s0002, Cagra.1036s0057, Cagra.2346s0010,
Cagra.1317s0048, Cagra.0891s0019, Cagra.3467s0005, Cagra.1504s0061, Cagra.1757s0017, Cagra.1504s0043, Cagra.2281s0034, Cagra.1981s0037, Cagra.1390s0001, Cagra.1097s0008, Cagra.0568s0125, Cagra.0594s0009, Cagra.3706s0019, Cagra.2776s0005, Cagra.2179s0013, Cagra.1157s0011, Cagra.0686s0054, Cagra.7055s0010, Cagra.2350s0040, Cagra.1642s0034, Cagra.0096s0062, Cagra.0605s0039, Cagra.9128s0003, Cagra.10427s0001, Cagra.2471s0038,
Cagra.0799s0025, Cagra.3517s0039, Cagra.1268s0006, Cagra.1225s0025, Cagra.4082s0018, Cagra.6767s0002, Cagra.1517s0004, Cagra.0380s0010, Cagra.0860s0024, Cagra.10221s0024, Cagra.0712s0001, Cagra.0483s0066, Cagra.3181s0020, Cagra.1264s0004, Cagra.0596s0019, Cagra.1618s0003, Cagra.2641s0008, Cagra.0645s0015, Cagra.1742s0048, Cagra.0897s0015, Cagra.0562s0055, Cagra.0288s0004, Cagra.1504s0047, Cagra.0691s0003, Cagra.1671s0252,
Cagra.4006s0019, Cagra.0622s0015, Cagra.14151s0006, Cagra.0839s0007, Cagra.0594s0014, Cagra.2519s0041, Cagra.1329s0004, Cagra.0891s0018, Cagra.4686s0017, Cagra.1671s0112, Cagra.0891s0081, Cagra.2240s0021, Cagra.1707s0012, Cagra.6254s0025, Cagra.1968s0130, Cagra.3217s0013, Cagra.0096s0034, Cagra.0434s0064, Cagra.3166s0007, Cagra.21986s0006, Cagra.2438s0044, Cagra.10726s0018, Cagra.2494s0004, Cagra.1629s0085, Cagra.0959s0008,
Cagra.0134s0010, Cagra.8551s0006, Cagra.0084s0054, Cagra.9017s0005, Cagra.2991s0029, Cagra.0248s0102, Cagra.2468s0004, Cagra.0824s0027, Cagra.0154s0005, Cagra.0917s0055, Cagra.1062s0047, Cagra.4153s0012, Cagra.0084s0087, Cagra.3467s0001, Cagra.0824s0015, Cagra.1508s0057, Cagra.6160s0025
